One subsystem of 16bestgem Ectocarpus fasciculatus MALE, a genome-scale metabolic model of Ectocarpus fasciculatus: 3 reactions and 12 genes.

- H+ + pyruvate + D-glyceraldehyde 3-phosphate => 1-deoxy-D-xylulose 5-phosphate + CO2 in the cytosol. 1-Deoxy-D-xylulose-5-phosphate pyruvate-lyase (carboxylating), encoded by (E_fasciculatus_M_contig48_13761_1) or (E_fasciculatus_M_contig128_2507_1) or (E_fasciculatus_M_contig4_12245_1).
- dioxygen + pyridoxine 5'-phosphate => hydrogen peroxide + pyridoxal 5'-phosphate in the cytosol. Pyridoxine 5-phosphate:oxygen oxidoreductase (deaminating), encoded by (E_fasciculatus_M_contig53_14463_1) or (E_fasciculatus_M_contig19_5810_1) or (E_fasciculatus_M_contig46_13425_1) or (E_fasciculatus_M_contig36_11518_1) or (E_fasciculatus_M_contig19_5810_1 and E_fasciculatus_M_contig53_14463_1) or (E_fasciculatus_M_contig129_2571_1).
- 4-phosphooxy-L-threonine + 2-oxoglutarate <=> (3R)-3-hydroxy-2-oxo-4 phosphooxybutanoate + L-glutamate in the cytosol. 3-O-phospho-L-serine:2-oxoglutarate aminotransferase, encoded by (E_fasciculatus_M_contig30_10148_1) or (E_fasciculatus_M_contig205_6814_1 and E_fasciculatus_M_contig398_12132_1 and E_fasciculatus_M_contig398_12131_1) or (E_fasciculatus_M_contig398_12132_1 and E_fasciculatus_M_contig398_12131_1).

Subsystem: pyridoxal 5'-phosphate biosynthesis I